Organism: Pedobacter metabolipauper. Proteins placed by automatic annotation (unreviewed entries).

Other members. Genes: ATK78_2536 (A0A4R6SWY2)

Pathway: UDP-alpha-D-xylose biosynthesis (nucleotide-sugar biosynthesis) in Pedobacter metabolipauper.
